Pathway: Vitamin B6 metabolism - Mesorhizobium erdmanii
KEGG pathway merd00750
Organism: Mesorhizobium erdmanii (Prokaryotes > Bacteria > Alphaproteobacteria > Mesorhizobium)
Projected from a reference pathway through KEGG orthologs, so not all of it need apply to this organism.
Class: Metabolism > Metabolism of cofactors and vitamins

Pyridoxal phosphate biosynthesis, erythrose-4P => pyridoxal-P (module M00124, partly present):
(1) D-Erythrose 4-phosphate <=> 4-Phospho-D-erythronate. Reaction R01825. No gene is listed for this step.
(2) 4-Phospho-D-erythronate <=> 2-Oxo-3-hydroxy-4-phosphobutanoate. Reaction R04210. No gene is listed for this step.
(3) 2-Oxo-3-hydroxy-4-phosphobutanoate <=> O-Phospho-4-hydroxy-L-threonine. O-Phospho-4-hydroxy-L-threonine + 2-Oxoglutarate <=> 2-Oxo-3-hydroxy-4-phosphobutanoate + L-Glutamate (R05085, EC 2.6.1.52). Catalysed by phosphoserine aminotransferase: EB233_06620.
(4) O-Phospho-4-hydroxy-L-threonine => 2-Amino-3-oxo-4-phosphonooxybutyrate. O-Phospho-4-hydroxy-L-threonine + NAD+ <=> 2-Amino-3-oxo-4-phosphonooxybutyrate + NADH + H+ (R05681, EC 1.1.1.262). Catalysed by 4-hydroxythreonine-4-phosphate dehydrogenase: pdxA (EB233_23695).
(5) 2-Amino-3-oxo-4-phosphonooxybutyrate => 3-Amino-2-oxopropyl phosphate. 2-Amino-3-oxo-4-phosphonooxybutyrate <=> 3-Amino-2-oxopropyl phosphate + CO2 (R07406, EC 1.1.1.262). Catalysed by 4-hydroxythreonine-4-phosphate dehydrogenase: pdxA.
(6) 3-Amino-2-oxopropyl phosphate => Pyridoxine phosphate. 3-Amino-2-oxopropyl phosphate + 1-Deoxy-D-xylulose 5-phosphate <=> Pyridoxine phosphate + Orthophosphate + 2 H2O (R05838, EC 2.6.99.2). Catalysed by pyridoxine 5-phosphate synthase: EB233_16615.
(7) Pyridoxine phosphate => Pyridoxal phosphate. Pyridoxine phosphate + Oxygen <=> Hydrogen peroxide + Pyridoxal phosphate (R00278, EC 1.4.3.5). Catalysed by pyridoxamine 5'-phosphate oxidase: pdxH (EB233_25215).

Further reactions:
* O-Phospho-4-hydroxy-L-threonine => 4-Hydroxy-L-threonine. O-Phospho-4-hydroxy-L-threonine + H2O <=> 4-Hydroxy-L-threonine + Orthophosphate (R05086, EC 4.2.3.1). Catalysed by threonine synthase: EB233_24975.
* Pyridoxine <=> Pyridoxal. Pyridoxine + NADP+ <=> Pyridoxal + NADPH + H+ (R01708, EC 1.1.1.65). Catalysed by pyridoxine 4-dehydrogenase: EB233_13550.
* Pyridoxal => Pyridoxal phosphate. ATP + Pyridoxal <=> ADP + Pyridoxal phosphate (R00174, EC 2.7.1.35). Catalysed by pyridoxine kinase: pdxY (EB233_05815).
* Pyridoxal <=> 4-Pyridoxolactone. Pyridoxal + NAD+ <=> 4-Pyridoxolactone + NADH + H+ (R01707, EC 1.1.1.107). Catalysed by pyridoxal 4-dehydrogenase: EB233_11065.
* 4-Pyridoxolactone => 4-Pyridoxate. 4-Pyridoxolactone + H2O <=> 4-Pyridoxate (R02992, EC 3.1.1.27). Catalysed by 4-pyridoxolactonase: EB233_11055.
* 4-Pyridoxate => 2-Methyl-3-hydroxy-5-formylpyridine-4-carboxylate. 4-Pyridoxate + Acceptor <=> 2-Methyl-3-hydroxy-5-formylpyridine-4-carboxylate + Reduced acceptor (R02993, EC 1.1.99.42). Catalysed by 4-pyridoxate dehydrogenase: EB233_11005.
* 2-Methyl-3-hydroxy-5-formylpyridine-4-carboxylate => 3-Hydroxy-2-methylpyridine-4,5-dicarboxylate. 3-Hydroxy-2-methylpyridine-4,5-dicarboxylate + NADH + H+ <=> 2-Methyl-3-hydroxy-5-formylpyridine-4-carboxylate + H2O + NAD+ (R04524, EC 1.2.1.100). Catalysed by 5-formyl-3-hydroxy-2-methylpyridine 4-carboxylic acid 5-dehydrogenase: EB233_11010.
* 3-Hydroxy-2-methylpyridine-4,5-dicarboxylate => 3-Hydroxy-2-methylpyridine-5-carboxylate. 3-Hydroxy-2-methylpyridine-4,5-dicarboxylate <=> 3-Hydroxy-2-methylpyridine-5-carboxylate + CO2 (R03461, EC 4.1.1.51). Catalysed by 3-hydroxy-2-methylpyridine-4,5-dicarboxylate 4-decarboxylase: EB233_11000.
* 3-Hydroxy-2-methylpyridine-5-carboxylate => 2-(Acetamidomethylene)succinate. 3-Hydroxy-2-methylpyridine-5-carboxylate + Oxygen + NADH + H+ <=> 2-(Acetamidomethylene)succinate + NAD+ (R03385, EC 1.14.13.242). Catalysed by 2-methyl-3-hydroxypyridine 5-carboxylic acid dioxygenase: EB233_10985.
* 2-(Acetamidomethylene)succinate => Succinate semialdehyde. 2-(Acetamidomethylene)succinate + 2 H2O <=> Acetate + Succinate semialdehyde + Ammonia + CO2 (R01649, EC 3.5.1.29). Catalysed by 2-(acetamidomethylene)succinate hydrolase: EB233_10980.
* 3-Hydroxy-2-methylpyridine-5-carboxylate => 2-(Acetamidomethylene)succinate. 3-Hydroxy-2-methylpyridine-5-carboxylate + Oxygen + NADPH + H+ <=> 2-(Acetamidomethylene)succinate + NADP+ (R03386, EC 1.14.13.242). Catalysed by 2-methyl-3-hydroxypyridine 5-carboxylic acid dioxygenase: EB233_10985.
* Pyridoxine <=> Pyridoxal. Pyridoxine + Oxygen <=> Pyridoxal + Hydrogen peroxide (R01711, EC 1.1.3.12, 1.4.3.5). Catalysed by pyridoxamine 5'-phosphate oxidase: pdxH; pyridoxine 4-oxidase: EB233_10970.
* Pyridoxine => Pyridoxine phosphate. ATP + Pyridoxine <=> ADP + Pyridoxine phosphate (R01909, EC 2.7.1.35). Catalysed by pyridoxine kinase: pdxY.
* Pyridoxamine phosphate => Pyridoxal phosphate. Pyridoxamine phosphate + H2O + Oxygen <=> Pyridoxal phosphate + Ammonia + Hydrogen peroxide (R00277, EC 1.4.3.5). Catalysed by pyridoxamine 5'-phosphate oxidase: pdxH.
* Pyridoxamine <=> Pyridoxal. Pyridoxamine + H2O + Oxygen <=> Pyridoxal + Ammonia + Hydrogen peroxide (R01710, EC 1.4.3.5). Catalysed by pyridoxamine 5'-phosphate oxidase: pdxH.
* Pyridoxamine <=> Pyridoxal. Pyridoxamine + Pyruvate <=> Pyridoxal + L-Alanine (R01712, EC 2.6.1.30). Catalysed by pyridoxamine---pyruvate transaminase: EB233_11060.
* Pyridoxamine => Pyridoxamine phosphate. ATP + Pyridoxamine <=> ADP + Pyridoxamine phosphate (R02493, EC 2.7.1.35). Catalysed by pyridoxine kinase: pdxY.
